Peroxisome - Bergeyella cardium
KEGG pathway bcad04146
Organism: Bergeyella cardium (Prokaryotes > Bacteria > Bacteroidota > Bergeyella)
Projected from a reference pathway through KEGG orthologs, so not all of it need apply to this organism.
Class: Cellular Processes > Transport and catabolism

Genes:
DBX24_01540: AMP-binding protein [K01897; EC 6.2.1.3]
DBX24_08010: AMP-binding protein [K01897; EC 6.2.1.3]
DBX24_07190: mevalonate kinase [K00869; EC 2.7.1.36]
DBX24_08590: NADP-dependent isocitrate dehydrogenase [K00031; EC 1.1.1.42]
DBX24_03465: hydroxymethylglutaryl-CoA lyase [K01640; EC 4.1.3.4]
DBX24_05565: catalase [K03781; EC 1.11.1.6]
DBX24_02060: superoxide dismutase [K04564; EC 1.15.1.1]
DBX24_06405: superoxide dismutase [K04564; EC 1.15.1.1]
